One subsystem of EMBL GEMs Beijerinckia indica subsp indica ATCC 9039, a genome-scale metabolic model of Beijerinckia indica subsp indica ATCC 9039: 3 reactions and 2 genes.
The model file names no subsystems; reactions are grouped by the subsystem or pathway that their identifiers have in BiGG, VMH, KEGG or MetaCyc, so a group may be only a fragment of its pathway.

1. Decaprenyl synthase, EC 2.5.1.91
   Farnesyl diphosphate + 7 Isopentenyl diphosphate → 7 Diphosphate + All trans Decaprenyl diphosphate  (cytosol)
   Genes: WP_012383311.1

2. Undecaprenyl-diphosphate synthase
   Isopentenyl diphosphate + All trans Decaprenyl diphosphate → Diphosphate + Undecaprenyl diphosphate  (cytosol)
   Genes: WP_012383311.1

3. 2C-methyl-D-erythritol 2,4 cyclodiphosphate dehydratase
   2-C-methyl-D-erythritol 2,4-cyclodiphosphate + H+ → 1-hydroxy-2-methyl-2-(E)-butenyl 4-diphosphate + H2O  (cytosol)
   Genes: WP_012383445.1

Subsystem: Polyprenyl Metabolism